LPS lipid A biosynthesis in Kroppenstedtia eburnea

Class: Bacterial outer membrane biogenesis. Proteins placed by automatic annotation (unreviewed entries).

Member: glucosamine-1-phosphate N-acetyltransferase (EC 2.3.1.157); UDP-N-acetylglucosamine diphosphorylase (EC 2.7.7.23). Genes: glmU (SAMN05421790_10732, A0A1N7MTP4)
  alpha-D-glucosamine 1-phosphate + acetyl-CoA = N-acetyl-alpha-D-glucosamine 1-phosphate + CoA + H(+) [RHEA:13725]
  N-acetyl-alpha-D-glucosamine 1-phosphate + UTP + H(+) = UDP-N-acetyl-alpha-D-glucosamine + diphosphate [RHEA:13509]
